Organism: Canis familiaris

Inferred computationally, by protein orthology, from the curated human pathway; names of forms and residue numbers follow that pathway's proteins.

Steps in order:

Reaction 1: Na+/I- cotransport (influx) by the Na+/I- symporter
Inputs: Na+ [extracellular region] + I- [extracellular region]
Outputs: I- [cytosol] + Na+ [cytosol]
Enzyme or catalyst: SLC5A5 [plasma membrane], sodium:iodide symporter activity
Where:
  I- = iodide
References, PMID: 9171822, 8806637
Followed by: step 2
Leads on, in another pathway, to: SLC26A4 exports I- to follicular lumen

Reaction 2: Passive I- efflux mediated by SLC5A8
Inputs: I- [cytosol]
Outputs: I- [extracellular region]
Enzyme or catalyst: SLC5A8 [plasma membrane], iodide channel activity
References, PMID: 12107270
Followed by: step 1

Genes (sub-pathways included) (35): AHCYL2, CELSR3, LCAT, SLC12A1, SLC12A2, SLC12A3, SLC12A5, SLC12A6, SLC12A7, SLC13A1, SLC13A4, SLC17A1, SLC20A1, SLC20A2, SLC26A1, SLC26A11, SLC26A2, SLC26A3, SLC26A4, SLC26A7, SLC26A9, SLC34A1, SLC34A2, SLC34A3, SLC4A1, SLC4A10, SLC4A2, SLC4A3, SLC4A4, SLC4A5, SLC4A7, SLC4A8, SLC4A9, SLC5A5, SLC5A8

Name of the pathway: SLC-mediated transport of inorganic anions
Reactome R-CFA-9958790; GO: transmembrane transport (GO:0055085)

Part of: SLC-mediated transmembrane transport
Contains the pathways:
- Inorganic anion exchange by SLC26 transporters
- Sodium-coupled sulphate, di- and tri-carboxylate transporters
- Sodium-coupled phosphate cotransporters
- Bicarbonate transporters
- Cation-coupled Chloride cotransporters

References, PMID: 16461757, 12759754, 17581921, 16955105, 12739168